Organism: Actinoplanes missouriensis 431. Proteins placed by automatic annotation (unreviewed entries).

Sub-pathway: L-threonine from L-aspartate
Step 1 of 5: aspartate kinase (EC 2.7.2.4). Genes: AMIS_78380 (I0HJ71)
  L-aspartate + ATP = 4-phospho-L-aspartate + ADP [RHEA:23776]
Step 2 of 5: aspartate-semialdehyde dehydrogenase (EC 1.2.1.11). Genes: asd (AMIS_13440, I0H0M7), asd (AMIS_78370, I0HJ70)
  L-aspartate 4-semialdehyde + phosphate + NADP(+) = 4-phospho-L-aspartate + NADPH + H(+) [RHEA:24284]
Step 3 of 5: homoserine dehydrogenase (EC 1.1.1.3). Genes: AMIS_72250 (I0HHF8)
  L-homoserine + NAD(+) = L-aspartate 4-semialdehyde + NADH + H(+) [RHEA:15757]
  L-homoserine + NADP(+) = L-aspartate 4-semialdehyde + NADPH + H(+) [RHEA:15761]
Step 4 of 5: homoserine kinase (EC 2.7.1.39). Genes: thrB (AMIS_72170, I0HHF0)
  L-homoserine + ATP = O-phospho-L-homoserine + ADP + H(+) [RHEA:13985]
Step 5 of 5: threonine synthase (EC 4.2.3.1). Genes: AMIS_72260 (I0HHF9)
  O-phospho-L-homoserine + H2O = L-threonine + phosphate [RHEA:10840]

Pathway: L-threonine biosynthesis (amino-acid biosynthesis) in Actinoplanes missouriensis 431.
